# Carbohydrate metabolism > oxidative pentose phosphate pathway > non-oxidative phase

Organism: Digitaria exilis
Source: MapMan bin assignment (PLAZA 5.0)

Carbohydrate metabolism > oxidative pentose phosphate pathway > non-oxidative phase > ribose 5-phosphate isomerase (4):
Dexi2B01G0004150, Dexi3B01G0022640, Dexi2A01G0004600, Dexi7B01G0003450

Carbohydrate metabolism > oxidative pentose phosphate pathway > non-oxidative phase > ribulose-phosphate 3-epimerase (2):
Dexi2A01G0022540, Dexi2B01G0021060

Carbohydrate metabolism > oxidative pentose phosphate pathway > non-oxidative phase > transketolase (6):
DexiUA01G0026070, Dexi7A01G0005270, DexiUA01G0016570, Dexi4A01G0002190, Dexi4B01G0002300, Dexi7B01G0006190

Carbohydrate metabolism > oxidative pentose phosphate pathway > non-oxidative phase > transaldolase (2):
DexiUA01G0011760, Dexi5A01G0037370

Identifier: 3.9.2
Parent bin: Carbohydrate metabolism > oxidative pentose phosphate pathway
Child terms with annotated genes: Carbohydrate metabolism > oxidative pentose phosphate pathway > non-oxidative phase > ribose 5-phosphate isomerase (4); Carbohydrate metabolism > oxidative pentose phosphate pathway > non-oxidative phase > ribulose-phosphate 3-epimerase (2); Carbohydrate metabolism > oxidative pentose phosphate pathway > non-oxidative phase > transketolase (6); Carbohydrate metabolism > oxidative pentose phosphate pathway > non-oxidative phase > transaldolase (2)
